FMN biosynthesis in Corynebacterium phocae

Class: Cofactor biosynthesis. Proteins placed by automatic annotation (unreviewed entries).

Sub-pathway: FMN from riboflavin (ATP route)
Step 1 of 1: riboflavin kinase (EC 2.7.1.26); FAD synthase (EC 2.7.7.2). Genes: CPHO_04945 (A0A1L7D2F7)
  riboflavin + ATP = FMN + ADP + H(+) [RHEA:14357]
  FMN + ATP + H(+) = FAD + diphosphate [RHEA:17237]
